Organism: Anas platyrhynchos platyrhynchos. Proteins placed by automatic annotation (unreviewed entries).

Sub-pathway: L-kynurenine from L-tryptophan
Step 1 of 2: tryptophan 2,3-dioxygenase (EC 1.13.11.11). Genes: TDO2 (U3IXE0)
  L-tryptophan + O2 = N-formyl-L-kynurenine [RHEA:24536]

Pathway: L-tryptophan degradation via kynurenine pathway (amino-acid degradation) in Anas platyrhynchos platyrhynchos.
